L-fucose degradation in Cohnella lubricantis

Class: Carbohydrate degradation. Proteins placed by automatic annotation (unreviewed entries).

Sub-pathway: L-lactaldehyde and glycerone phosphate from L-fucose
Step 1 of 3: L-fucose isomerase (EC 5.3.1.25). Genes: fucI (H4Q31_14035, A0A841TAA1)
  L-fucose = L-fuculose [RHEA:17233]
